Selenocompound metabolism in Chryseobacterium manosquense
Subsystem of 2754694.3 (emmamglass/ProbioticsAndWomensHealth), a genome-scale metabolic model of Chryseobacterium manosquense. It holds 8 reactions and 26 genes.
The model file names no subsystems; reactions are grouped by the subsystem or pathway that their identifiers have in BiGG, VMH, KEGG or MetaCyc, so a group may be only a fragment of its pathway.
The model names genes by KEGG entries, such as elm:ELI_0642. These are probably homologs, not this organism's own genes.

- Selenite + 3 NADPH + 4 H+ <=> Selenide + 3 H2O + 3 NADP in the cytosol. Hydrogen selenide:NADP+ oxidoreductase (EC 1.8.1.-, 1.8.1.9), encoded by elm:ELI_0642 or nvr:FEJ81_11325 or chrz:CO230_11380 or ran:Riean_0106 or chrz:CO230_04525 or emt:CPZ25_015905 or mhib:MHIB_16910 or fba:FIC_00891 or git:C6V83_10585 or tsm:ASU32_13775.
- H2O + ATP + Selenide <=> Selenophosphate + Phosphate + AMP + H+ in the cytosol. Selenide,Water Dikinase (EC 2.7.9.3), encoded by metu:GNH96_04815.
- Methylselenic acid + 2 NADPH + 3 H+ <=> Methaneselenol + 2 H2O + 2 NADP in the cytosol. methaneselenol:NADP+ oxidoreductase (EC 1.8.1.9), encoded by elm:ELI_0642 or nvr:FEJ81_11325 or chrz:CO230_11380 or ran:Riean_0106 or chrz:CO230_04525 or emt:CPZ25_015905 or mhib:MHIB_16910 or fba:FIC_00891 or git:C6V83_10585 or tsm:ASU32_13775.
- H2O + Se-Methylselenocysteine <=> NH3 + Pyruvate + Methaneselenol in the cytosol. Se-methyl-L-selenocysteine methaneselenol-lyase (deaminating; pyruvate-forming) (EC 4.4.1.16), encoded by csha:EG350_14815.
- Selenocystathionine + H2O <=> NH3 + Pyruvate + Selenohomocysteine in the cytosol. Selenocystathionine L-homocysteine-lyase (deaminating) (EC 4.4.1.8), encoded by tta:Theth_1508.
- 5-Methyltetrahydropteroyltri-L-glutamate + Selenohomocysteine <=> Tetrahydropteroyltri-L-glutamate + Selenomethionine in the cytosol. 5-methyltetrahydropteroyltri-L-glutamate:L-selenohomocysteine Se-methyltransferase (EC 2.1.1.13, 2.1.1.14), encoded by daa:AKL17_2636 or fba:FIC_02051 or ctak:4412677_01960.
- Selenomethionine + H2O <=> Methaneselenol + NH3 + 2-Oxobutyrate in the cytosol. Selenomethionine methanethiol-lyase (deaminating) (EC 4.4.1.1, 4.4.1.11), encoded by csha:EG350_14815 or ctak:4412677_00856.
- Selenate + ATP <=> PPi + Adenylylselenate in the cytosol. ATP:selenate adenylyltransferase (EC 2.7.7.4), encoded by rpc:RPC_4017 or thal:A1OE_1320 or pfr:PFREUD_21650 or cad:Curi_c25190 or ctak:4412677_00451 or taz:TREAZ_1731 or fer:FNB15_04195 or apai:APAC_2597 or chh:A0O34_01890.

Genes: elm:ELI_0642, nvr:FEJ81_11325, chrz:CO230_11380, ran:Riean_0106, chrz:CO230_04525, emt:CPZ25_015905, mhib:MHIB_16910, fba:FIC_00891, git:C6V83_10585, tsm:ASU32_13775, daa:AKL17_2636, fba:FIC_02051, ctak:4412677_01960, tta:Theth_1508, rpc:RPC_4017, thal:A1OE_1320, pfr:PFREUD_21650, cad:Curi_c25190, ctak:4412677_00451, taz:TREAZ_1731, fer:FNB15_04195, apai:APAC_2597, chh:A0O34_01890, csha:EG350_14815, ctak:4412677_00856, metu:GNH96_04815